Organism: Azoarcus indigens. Proteins placed by automatic annotation (unreviewed entries).

Sub-pathway: isocitrate from oxaloacetate
Step 1 of 2: citrate synthase (unknown stereospecificity) (EC 2.3.3.16); citrate (Si)-synthase (EC 2.3.3.1). Genes: C7389_102200 (A0A4R6EES8)
  oxaloacetate + acetyl-CoA + H2O = citrate + CoA + H(+) [RHEA:16845]
Step 1 of 2: citrate synthase (unknown stereospecificity) (EC 2.3.3.16); citrate (Si)-synthase (EC 2.3.3.1); 2-methylcitrate synthase (EC 2.3.3.5). Genes: C7389_12644 (A0A4R6DP87)
  oxaloacetate + acetyl-CoA + H2O = citrate + CoA + H(+) [RHEA:16845]
  propanoyl-CoA + oxaloacetate + H2O = (2S,3S)-2-methylcitrate + CoA + H(+) [RHEA:23780]
Step 2 of 2: aconitate hydratase (EC 4.2.1.3). Genes: C7389_102182 (A0A4R6EDG9)
  citrate = D-threo-isocitrate [RHEA:10336]
Step 2 of 2: aconitate hydratase (EC 4.2.1.3); 2-methylisocitrate dehydratase (EC 4.2.1.99). Genes: C7389_102183 (A0A4R6EDI3)
  citrate = D-threo-isocitrate [RHEA:10336]
  (2S,3R)-3-hydroxybutane-1,2,3-tricarboxylate = 2-methyl-cis-aconitate + H2O [RHEA:17941]

Sub-pathway: succinate from succinyl-CoA (ligase route)
Step 1 of 1: succinate--CoA ligase (ADP-forming) (EC 6.2.1.5); succinate--CoA ligase (GDP-forming) (EC 6.2.1.4). Genes: sucD (C7389_104119, A0A4R6E758), sucC (C7389_104118, A0A4R6E872)
  succinate + ATP + CoA = succinyl-CoA + ADP + phosphate [RHEA:17661]
  GTP + succinate + CoA = succinyl-CoA + GDP + phosphate [RHEA:22120]

Sub-pathway: fumarate from succinate (eukaryal route)
Step 1 of 1: succinate dehydrogenase (EC 1.3.5.1). Genes: C7389_102197 (A0A4R6EDJ1)
  a quinone + succinate = fumarate + a quinol [RHEA:40523]

Sub-pathway: (S)-malate from fumarate
Step 1 of 1: fumarate hydratase (EC 4.2.1.2). Genes: fumC (C7389_106151, A0A4V3BMY6)
  (S)-malate = fumarate + H2O [RHEA:12460]

Not placed at a step:
Other members. Genes: C7389_102196 (A0A4R6EDI5)

Pathway: tricarboxylic acid cycle (carbohydrate metabolism) in Azoarcus indigens.
